Organism: Zostera marina
Source: MapMan bin assignment (PLAZA 5.0)

Genes assigned to this bin (4):
Zosma02g15790, Zosma02g06320, Zosma06g05260, Zosma05g02420

MapMan bin: Cell cycle organisation > cytokinesis > cell-plate formation > cell-plate-SNARE assembly protein (SEC11/KEULE)
Identifier: 13.4.2.4
Parent bin: Cell cycle organisation > cytokinesis > cell-plate formation
